# Protein biosynthesis > organelle machinery > mitochondrial ribosome > large ribosomal subunit proteome > component mtRPL23

Organism: Durio zibethinus
Source: MapMan bin assignment (PLAZA 5.0)

Genes assigned to this bin (2):
- Duzib147G1109
- Duzib264G0371

Identifier: 17.7.1.1.22
Parent bin: Protein biosynthesis > organelle machinery > mitochondrial ribosome > large ribosomal subunit proteome
